Organism: Punica granatum
Source: MapMan bin assignment (PLAZA 5.0)

Genes assigned to this bin (1):
- PGR142G2655

MapMan bin: Coenzyme metabolism > iron-sulfur cluster assembly machinery > mitochondrial ISC system > assembly phase > frataxin
Identifier: 7.11.2.1.3
Parent bin: Coenzyme metabolism > iron-sulfur cluster assembly machinery > mitochondrial ISC system > assembly phase
